# Caprolactam degradation - Salinispora arenicola
KEGG pathway saq00930
Organism: Salinispora arenicola (Prokaryotes > Bacteria > Actinomycetota > Salinispora)
Projected from a reference pathway through KEGG orthologs, so not all of it need apply to this organism.
Class: Metabolism > Xenobiotics biodegradation and metabolism

Reactions:
* epsilon-Caprolactone => 6-Hydroxyhexanoic acid. epsilon-Caprolactone + H2O <=> 6-Hydroxyhexanoic acid (R03751, EC 3.1.1.17). Catalysed by gluconolactonase: Sare_0633.
* 5-Carboxy-2-pentenoyl-CoA => (3S)-3-Hydroxyadipyl-CoA. 5-Carboxy-2-pentenoyl-CoA + H2O <=> (3S)-3-Hydroxyadipyl-CoA (R06942, EC 4.2.1.17). Catalysed by enoyl-CoA hydratase: Sare_1099.
